Heme O biosynthesis in Leptospira fluminis

Class: Porphyrin-containing compound metabolism. Proteins placed by automatic annotation (unreviewed entries).

Sub-pathway: heme O from protoheme
Step 1 of 1: heme o synthase (EC 2.5.1.141). Genes: cyoE (EHO61_03700, A0A4R9GRZ7)
  heme b + (2E,6E)-farnesyl diphosphate + H2O = Fe(II)-heme o + diphosphate [RHEA:28070]
